dTMP de novo biosynthesis (mitochondrial)

Organism: Cucumis sativus
Source: CucumberCyc enzyme list, placed on PMN pathways by enzyme name (computationally predicted pathway/genome database)

Identifier: PWY66-385
Pathway class: Nucleoside and Nucleotide Biosynthesis
Evidence in the reference record: computational

Reaction steps:
1. a 7,8-dihydrofolate + NADPH + H+ => a tetrahydrofolate + NADP+ (EC 1.5.1.3; DIHYDROFOLATEREDUCT-RXN)
   enzyme: dihydrofolate reductase, encoded by Cucsa.337060, Cucsa.160360, Cucsa.160370, Cucsa.160350, Cucsa.109460
   follows step 3
2. L-serine + a tetrahydrofolate <=> glycine + a 5,10-methylenetetrahydrofolate + H2O (EC 2.1.2.1; GLYOHMETRANS-RXN)
   enzyme: 5,10-methylenetetrahydrofolate:glycine hydroxymethyltransferase, encoded by Cucsa.064420, Cucsa.160810, Cucsa.179980, Cucsa.103800, Cucsa.032990, Cucsa.194040
3. a 5,10-methylenetetrahydrofolate + dUMP => dTMP + a 7,8-dihydrofolate (EC 2.1.1.45; THYMIDYLATESYN-RXN)
   enzyme: thymidylate synthase, encoded by Cucsa.109460

Genes (11): Cucsa.337060, Cucsa.160360, Cucsa.160370, Cucsa.160350, Cucsa.109460, Cucsa.064420, Cucsa.160810, Cucsa.179980, Cucsa.103800, Cucsa.032990, Cucsa.194040
